Thiamine diphosphate biosynthesis in Acinetobacter nectaris CIP 110549

Class: Cofactor biosynthesis. Proteins placed by automatic annotation (unreviewed entries).

Sub-pathway: 4-methyl-5-(2-phosphoethyl)-thiazole from 5-(2-hydroxyethyl)-4-methylthiazole
Step 1 of 1: hydroxyethylthiazole kinase (EC 2.7.1.50). Genes: thiM (P256_00334, V2TSP2)
  5-(2-hydroxyethyl)-4-methylthiazole + ATP = 4-methyl-5-(2-phosphooxyethyl)-thiazole + ADP + H(+) [RHEA:24212]

Sub-pathway: thiamine phosphate from 4-amino-2-methyl-5-diphosphomethylpyrimidine and 4-methyl-5-(2-phosphoethyl)-thiazole
Step 1 of 1: thiamine phosphate synthase (EC 2.5.1.3). Genes: thiE (P256_02249, V2T5V6)
  2-[(2R,5Z)-2-carboxy-4-methylthiazol-5(2H)-ylidene]ethyl phosphate + 4-amino-2-methyl-5-(diphosphooxymethyl)pyrimidine + 2 H(+) = thiamine phosphate + CO2 + diphosphate [RHEA:47844]
  4-methyl-5-(2-phosphooxyethyl)-thiazole + 4-amino-2-methyl-5-(diphosphooxymethyl)pyrimidine + H(+) = thiamine phosphate + diphosphate [RHEA:22328]
  2-(2-carboxy-4-methylthiazol-5-yl)ethyl phosphate + 4-amino-2-methyl-5-(diphosphooxymethyl)pyrimidine + 2 H(+) = thiamine phosphate + CO2 + diphosphate [RHEA:47848]

Sub-pathway: thiamine diphosphate from thiamine phosphate
Step 1 of 1: thiamine-phosphate kinase (EC 2.7.4.16). Genes: thiL (P256_01635, V2TLU7)
  thiamine phosphate + ATP = thiamine diphosphate + ADP [RHEA:15913]

Not placed at a step:
Member: phosphomethylpyrimidine synthase (EC 4.1.99.17). Genes: thiC (P256_01929, V2TQU6)
  5-amino-1-(5-phospho-beta-D-ribosyl)imidazole + S-adenosyl-L-methionine = 4-amino-2-methyl-5-(phosphooxymethyl)pyrimidine + CO + 5'-deoxyadenosine + formate + L-methionine + 3 H(+) [RHEA:24840]
Member: thiazole synthase (EC 2.8.1.10). Genes: thiG (P256_00603, V2TC01), thiG (P256_02350, V2TNC7)
  [ThiS sulfur-carrier protein]-C-terminal-Gly-aminoethanethioate + 2-iminoacetate + 1-deoxy-D-xylulose 5-phosphate = [ThiS sulfur-carrier protein]-C-terminal Gly-Gly + 2-[(2R,5Z)-2-carboxy-4-methylthiazol-5(2H)-ylidene]ethyl phosphate + 2 H2O + H(+) [RHEA:26297]
Member: aminopyrimidine aminohydrolase (EC 3.5.99.2). Genes: P256_01512 (V2TRK1)
  4-amino-5-aminomethyl-2-methylpyrimidine + H2O = 4-amino-5-hydroxymethyl-2-methylpyrimidine + NH4(+) [RHEA:31799]
  thiamine + H2O = 5-(2-hydroxyethyl)-4-methylthiazole + 4-amino-5-hydroxymethyl-2-methylpyrimidine + H(+) [RHEA:17509]
Other members. Genes: P256_02033 (V2URX2)
